A KEGG organism pathway
Organism: Deinococcus soli (ex Cha et al. 2016) (Prokaryotes > Bacteria > Deinococcota > Deinococcus)
Projected from a reference pathway through KEGG orthologs, so not all of it need apply to this organism.
Only part of this genome's gene assignments is listed here.

Genes
- SY84_02335: preprotein translocase subunit SecA [K03070; EC 7.4.2.8]
- SY84_01440: signal peptidase [K03100; EC 3.4.21.89]
- SY84_11760: signal peptidase [K03100; EC 3.4.21.89]
- SY84_13400: signal peptidase [K03100; EC 3.4.21.89]
- SY84_09375: lipoprotein signal peptidase [K03101; EC 3.4.23.36]
- SY84_02275: signal recognition particle [K03106; EC 3.6.5.4]
- SY84_01775: preprotein translocase subunit SecD [K12257]

This pathway is Protein export - Deinococcus soli (ex Cha et al. 2016).
KEGG pathway dch03060
Class: Genetic Information Processing > Folding, sorting and degradation

The protein export is the active transport of proteins from the cytoplasm to the exterior of the cell, or to the periplasmic compartment in Gram-negative bacteria. The sec dependent pathway is the general protein export system that transports newly synthesized proteins into or across the cell membrane. The translocation channel is formed from a conserved trimeric membrane protein complex, called the Sec61/SecY complex. The twin-arginine translocation (Tat) pathway is another protein transport system that transports folded proteins in bacteria, archaea, and chloroplasts. Many Tat systems comprise three functionally different membrane proteins, TatA, TatB, and TatC, but TatA and TatE seem to have overlapping functions, with TatA having by far the more important role.
